Agmatine biosynthesis in Corallococcus exercitus

Class: Amine and polyamine biosynthesis. Proteins placed by automatic annotation (unreviewed entries).

Sub-pathway: agmatine from L-arginine
Step 1 of 1: arginine decarboxylase (EC 4.1.1.19). Genes: speA (HMI49_33310, A0A3A8HQA4)
  L-arginine + H(+) = agmatine + CO2 [RHEA:17641]
